UDP-N-acetyl-alpha-D-glucosamine biosynthesis in Corynebacterium occultum

Class: Nucleotide-sugar biosynthesis. Proteins placed by automatic annotation (unreviewed entries).

Sub-pathway: UDP-N-acetyl-alpha-D-glucosamine from N-acetyl-alpha-D-glucosamine 1-phosphate
Step 1 of 1: UDP-N-acetylglucosamine diphosphorylase (EC 2.7.7.23); glucosamine-1-phosphate N-acetyltransferase (EC 2.3.1.157). Genes: glmU (COCCU_04495, A0A6B8W4J3)
  N-acetyl-alpha-D-glucosamine 1-phosphate + UTP + H(+) = UDP-N-acetyl-alpha-D-glucosamine + diphosphate [RHEA:13509]
  alpha-D-glucosamine 1-phosphate + acetyl-CoA = N-acetyl-alpha-D-glucosamine 1-phosphate + CoA + H(+) [RHEA:13725]
